# Solute transport > primary active transport > ABC superfamily > ABC2 family

Organism: Oryza sativa ssp. indica
Source: MapMan bin assignment (PLAZA 5.0)

Solute transport > primary active transport > ABC superfamily > ABC2 family > subfamily ABCA transporter (7):
OsR498G0203203700.01, OsR498G0816026500.01, OsR498G0816026400.01, OsR498G0816026900.01, OsR498G0612857000.01, OsR498G0917245500.01, OsR498G0202823800.01

Solute transport > primary active transport > ABC superfamily > ABC2 family > subfamily ABCG transporter (49):
OsR498G1221188800.01 OsR498G0203983400.01 OsR498G0917665900.01 OsR498G1018375100.01 OsR498G0509618600.01 OsR498G0101517800.01 OsR498G1220782600.01 OsR498G0510747200.01 OsR498G0101515200.01 OsR498G0101542000.01 OsR498G0407698800.01 OsR498G0100071400.01 OsR498G0409545600.01 OsR498G0815268500.01 OsR498G0101922300.01 OsR498G0100261800.01 OsR498G1119927600.01 OsR498G0714022900.01 OsR498G0509618900.01 OsR498G0100880900.01 OsR498G0408940900.01 OsR498G0305701100.01 OsR498G0714454900.01 OsR498G0816563700.01 OsR498G0102288300.01
OsR498G0305254600.01 OsR498G0917179000.01 OsR498G0203559000.01 OsR498G1018800500.01 OsR498G0612914900.01 OsR498G0917178000.01 OsR498G0613349200.01 OsR498G0101118200.01 OsR498G0917665300.01 OsR498G0203195500.01 OsR498G1120425000.01 OsR498G0101514000.01 OsR498G0815975800.01 OsR498G1018972100.01 OsR498G1221706000.01 OsR498G1221382800.01 OsR498G0612746800.01 OsR498G0612565500.01 OsR498G0916834400.01 OsR498G0510052200.01 OsR498G1220781400.01 OsR498G0917175800.01 OsR498G1221377600.01 OsR498G0101514400.01

Identifier: 24.1.3.2
Parent bin: Solute transport > primary active transport > ABC superfamily
Child terms with annotated genes: Solute transport > primary active transport > ABC superfamily > ABC2 family > subfamily ABCA transporter (7); Solute transport > primary active transport > ABC superfamily > ABC2 family > subfamily ABCG transporter (49)
